AGORA2 Enterococcus sp C1: Glyoxylate and dicarboxylate metabolism
Organism: Enterococcus sp C1
4 reactions and 4 genes.

1. lacaldehyde reductase (S-propane-1,2-diol forming) (LCARS), EC 1.1.1.77
   H+ + (S)-lactaldehyde + NADH ⇌ (S)-propane-1,2-diol + NAD+  (cytosol)
   Genes: YS9_RS12995

2. Phosphoglycolate Phosphatase (PGLYCP), EC 3.1.3.18
   2-phosphonatoglycolate(3-) + H2O → glycolate + phosphate  (cytosol)
   Genes: YS9_RS02895 or YS9_RS02595

3. tartronate semialdehyde reductase irreversible (TRSAR)
   2-Hydroxy-3-oxopropanoate + H+ + NADH → D-glycerate + NAD+  (cytosol)
   Genes: YS9_RS05330

4. tartronate semialdehyde reductase, NADP (TRSARry), EC 1.1.1.60
   2-Hydroxy-3-oxopropanoate + H+ + NADPH ⇌ D-glycerate + NADP+  (cytosol)
   Genes: YS9_RS05330

Genes: YS9_RS12995, YS9_RS02895, YS9_RS02595, YS9_RS05330